UMP biosynthesis via salvage pathway in Bacteroides fragilis NCTC 9343

Class: Pyrimidine metabolism. Proteins placed by automatic annotation (unreviewed entries).

Sub-pathway: UMP from uridine
Step 1 of 1: uridine/cytidine kinase (EC 2.7.1.48). Genes: udk (BF9343_2949, Q5LAZ2)
  uridine + ATP = UMP + ADP + H(+) [RHEA:16825]
  cytidine + ATP = CMP + ADP + H(+) [RHEA:24674]
